Glycogen biosynthesis in Mucilaginibacter polytrichastri

Class: Glycan biosynthesis. Proteins placed by automatic annotation (unreviewed entries).

Member: starch synthase (EC 2.4.1.21). Genes: glgA (RG47T_4540, A0A1Q6A4X3)
  [(1->4)-alpha-D-glucosyl](n) + ADP-alpha-D-glucose = [(1->4)-alpha-D-glucosyl](n+1) + ADP + H(+) [RHEA:18189]
Other members. Genes: glgB (RG47T_3126, A0A1Q6A0X0)
